# GRMZM2G065496 targets

Organism: Zea mays
Source: PlantRegMap
Method: promoter scan with the factor's binding motif, no further support

Genes with the motif in their promoter (1225):
AC155434.2_FG004, AC177924.2_FG001, AC186233.3_FG007, AC186563.4_FG004, AC186653.4_FG005, AC187090.3_FG003, AC187283.3_FG005, AC188757.4_FG004, AC190609.3_FG001, AC190623.3_FG001, AC190749.3_FG006, AC191050.3_FG003, AC191650.3_FG003, AC193402.3_FG004, AC194174.3_FG003, AC194341.4_FG002, AC194478.3_FG005, AC194828.3_FG004, AC194852.3_FG007, AC194974.3_FG001, AC196426.3_FG007, AC196465.3_FG002, AC196637.2_FG002, AC198518.3_FG003, AC200122.4_FG004,
AC202040.4_FG002, AC202178.3_FG002, AC202391.4_FG002, AC202959.3_FG001, AC203027.3_FG003, AC203176.4_FG003, AC204292.4_FG005, AC204569.3_FG002, AC205413.4_FG001, AC206285.3_FG005, AC207206.3_FG001, AC207793.3_FG002, AC208458.3_FG011, AC208711.3_FG005, AC209169.3_FG007, AC209257.4_FG004, AC209381.3_FG002, AC210189.3_FG003, AC210734.2_FG008, AC211477.3_FG021, AC211910.4_FG005, AC212565.3_FG001, AC214046.4_FG005, AC214360.3_FG001, AC214437.4_FG001,
AC216854.3_FG003, AC218972.3_FG001, AC219074.1_FG001, AC225147.4_FG002, AC233865.1_FG006, AC233889.1_FG003, AC233900.1_FG002, AC233912.1_FG001, AC233940.1_FG003, AC234171.1_FG001, AC235541.1_FG002, AF466202.2_FG012, AF546187.1_FG007, CNR3, ct2, EF517601.1_FG025, GRMZM2G000245, GRMZM2G000292, GRMZM2G000326, GRMZM2G000707, GRMZM2G000752, GRMZM2G001334, GRMZM2G001551, GRMZM2G001915, GRMZM2G002138,
GRMZM2G002492, GRMZM2G002559, GRMZM2G002874, GRMZM2G003307, GRMZM2G003424, GRMZM2G003595, GRMZM2G003838, GRMZM2G004006, GRMZM2G004041, GRMZM2G004475, GRMZM2G004653, GRMZM2G004761, GRMZM2G004880, GRMZM2G005350, GRMZM2G005715, GRMZM2G005737, GRMZM2G005771, GRMZM2G005947, GRMZM2G006069, GRMZM2G008410, GRMZM2G008507, GRMZM2G008513, GRMZM2G008622, GRMZM2G008715, GRMZM2G008730,
GRMZM2G008783, GRMZM2G008935, GRMZM2G009326, GRMZM2G009387, GRMZM2G009443, GRMZM2G009598, GRMZM2G009994, GRMZM2G010357, GRMZM2G010452, GRMZM2G010836, GRMZM2G010871, GRMZM2G010929, GRMZM2G011129, GRMZM2G011269, GRMZM2G011315, GRMZM2G011513, GRMZM2G011923, GRMZM2G012126, GRMZM2G012724, GRMZM2G012821, GRMZM2G012933, GRMZM2G012977, GRMZM2G013065, GRMZM2G013200, GRMZM2G013201,
GRMZM2G013324, GRMZM2G013630, GRMZM2G014043, GRMZM2G014676, GRMZM2G015073, GRMZM2G015267, GRMZM2G015384, GRMZM2G015436, GRMZM2G015654, GRMZM2G015908, GRMZM2G015976, GRMZM2G016180, GRMZM2G016232, GRMZM2G016346, GRMZM2G016443, GRMZM2G016754, GRMZM2G016866, GRMZM2G017324, GRMZM2G017426, GRMZM2G017636, GRMZM2G018673, GRMZM2G018760, GRMZM2G018941, GRMZM2G018946, GRMZM2G019596,
GRMZM2G019681, GRMZM2G019689, GRMZM2G019695, GRMZM2G019901, GRMZM2G020040, GRMZM2G020196, GRMZM2G020653, GRMZM2G020843, GRMZM2G020977, GRMZM2G021223, GRMZM2G021433, GRMZM2G021725, GRMZM2G022258, GRMZM2G022279, GRMZM2G022711, GRMZM2G023059, GRMZM2G023242, GRMZM2G023520, GRMZM2G024647, GRMZM2G024655, GRMZM2G024887, GRMZM2G025154, GRMZM2G025243, GRMZM2G026218, GRMZM2G026562,
GRMZM2G026737, GRMZM2G026884, GRMZM2G026956, GRMZM2G027115, GRMZM2G027130, GRMZM2G027302, GRMZM2G027307, GRMZM2G027797, GRMZM2G028054, GRMZM2G028132, GRMZM2G028393, GRMZM2G028834, GRMZM2G029366, GRMZM2G029385, GRMZM2G029537, GRMZM2G030241, GRMZM2G030542, GRMZM2G031257, GRMZM2G031523, GRMZM2G031529, GRMZM2G031846, GRMZM2G031941, GRMZM2G032028, GRMZM2G032409, GRMZM2G032564,
GRMZM2G032910, GRMZM2G034342, GRMZM2G034410, GRMZM2G034421, GRMZM2G034495, GRMZM2G034622, GRMZM2G034804, GRMZM2G035128, GRMZM2G035526, GRMZM2G035685, GRMZM2G036912, GRMZM2G037164, GRMZM2G037200, GRMZM2G037322, GRMZM2G037485, GRMZM2G038073, GRMZM2G038931, GRMZM2G038967, GRMZM2G038973, GRMZM2G039106, GRMZM2G039280, GRMZM2G039345, GRMZM2G039538, GRMZM2G039586, GRMZM2G039711,
GRMZM2G040033, GRMZM2G040481, GRMZM2G040991, GRMZM2G041231, GRMZM2G041350, GRMZM2G042034, GRMZM2G042143, GRMZM2G042552, GRMZM2G043154, GRMZM2G043394, GRMZM2G043764, GRMZM2G043802, GRMZM2G043955, GRMZM2G044074, GRMZM2G044077, GRMZM2G044460, GRMZM2G044472, GRMZM2G045401, GRMZM2G046011, GRMZM2G046021, GRMZM2G046058, GRMZM2G046558, GRMZM2G046590, GRMZM2G046681, GRMZM2G046861,
GRMZM2G047038, GRMZM2G047095, GRMZM2G047905, GRMZM2G047910, GRMZM2G047961, GRMZM2G048353, GRMZM2G048549, GRMZM2G048584, GRMZM2G048591, GRMZM2G048651, GRMZM2G049549, GRMZM2G049568, GRMZM2G049790, GRMZM2G049930, GRMZM2G050460, GRMZM2G050825, GRMZM2G052009, GRMZM2G052268, GRMZM2G052344, GRMZM2G052562, GRMZM2G052581, GRMZM2G052929, GRMZM2G052985, GRMZM2G053037, GRMZM2G053557,
GRMZM2G053766, GRMZM2G053831, GRMZM2G054634, GRMZM2G055116, GRMZM2G055135, GRMZM2G055331, GRMZM2G055413, GRMZM2G055834, GRMZM2G056357, GRMZM2G056573, GRMZM2G056598, GRMZM2G056600, GRMZM2G056612, GRMZM2G056632, GRMZM2G056920, GRMZM2G057136, GRMZM2G057176, GRMZM2G057237, GRMZM2G057329, GRMZM2G057374, GRMZM2G057535, GRMZM2G057672, GRMZM2G057749, GRMZM2G057820, GRMZM2G057950,
GRMZM2G058252, GRMZM2G058300, GRMZM2G058314, GRMZM2G058484, GRMZM2G058528, GRMZM2G059052, GRMZM2G059325, GRMZM2G059590, GRMZM2G059706, GRMZM2G059795, GRMZM2G059845, GRMZM2G060156, GRMZM2G060253, GRMZM2G060470, GRMZM2G060611, GRMZM2G060798, GRMZM2G060891, GRMZM2G060940, GRMZM2G061043, GRMZM2G061126, GRMZM2G061187, GRMZM2G061257, GRMZM2G061401, GRMZM2G061442, GRMZM2G061758,
GRMZM2G061969, GRMZM2G062333, GRMZM2G062541, GRMZM2G062752, GRMZM2G063220, GRMZM2G063363, GRMZM2G063747, GRMZM2G063851, GRMZM2G063880, GRMZM2G064159, GRMZM2G064537, GRMZM2G064870, GRMZM2G064954, GRMZM2G065194, GRMZM2G065276, GRMZM2G065622, GRMZM2G065908, GRMZM2G066044, GRMZM2G066107, GRMZM2G066341, GRMZM2G066426, GRMZM2G066801, GRMZM2G067298, GRMZM2G067853, GRMZM2G067877,
GRMZM2G067919, GRMZM2G067985, GRMZM2G068071, GRMZM2G068112, GRMZM2G068176, GRMZM2G069976, GRMZM2G070312, GRMZM2G070381, GRMZM2G070890, GRMZM2G070943, GRMZM2G071268, GRMZM2G071450, GRMZM2G071745, GRMZM2G071758, GRMZM2G071808, GRMZM2G071928, GRMZM2G072071, GRMZM2G072107, GRMZM2G072513, GRMZM2G073079, GRMZM2G073150, GRMZM2G073155, GRMZM2G073860, GRMZM2G073942, GRMZM2G074109,
GRMZM2G074307, GRMZM2G074323, GRMZM2G074361, GRMZM2G074462, GRMZM2G074489, GRMZM2G074781, GRMZM2G075018, GRMZM2G075019, GRMZM2G075150, GRMZM2G075461, GRMZM2G075719, GRMZM2G076593, GRMZM2G077809, GRMZM2G078124, GRMZM2G078164, GRMZM2G078373, GRMZM2G078826, GRMZM2G079596, GRMZM2G080041, GRMZM2G080044, GRMZM2G080409, GRMZM2G080542, GRMZM2G080851, GRMZM2G080937, GRMZM2G081013,
GRMZM2G081140, GRMZM2G081365, GRMZM2G081782, GRMZM2G081935, GRMZM2G082199, GRMZM2G082257, GRMZM2G082365, GRMZM2G082480, GRMZM2G082573, GRMZM2G082823, GRMZM2G082996, GRMZM2G082998, GRMZM2G083138, GRMZM2G083262, GRMZM2G083402, GRMZM2G083599, GRMZM2G083655, GRMZM2G083783, GRMZM2G083810, GRMZM2G083980, GRMZM2G084021, GRMZM2G084274, GRMZM2G084347, GRMZM2G084806, GRMZM2G084821,
GRMZM2G084935, GRMZM2G085042, GRMZM2G085153, GRMZM2G086267, GRMZM2G086464, GRMZM2G086750, GRMZM2G086773, GRMZM2G086964, GRMZM2G087137, GRMZM2G087212, GRMZM2G087312, GRMZM2G087463, GRMZM2G087503, GRMZM2G087507, GRMZM2G087531, GRMZM2G088014, GRMZM2G088396, GRMZM2G088436, GRMZM2G089400, GRMZM2G089565, GRMZM2G089662, GRMZM2G089676, GRMZM2G089783, GRMZM2G089895, GRMZM2G090063,
GRMZM2G090619, GRMZM2G090669, GRMZM2G091228, GRMZM2G091233, GRMZM2G091276, GRMZM2G091293, GRMZM2G091597, GRMZM2G091616, GRMZM2G091715, GRMZM2G091845, GRMZM2G092154, GRMZM2G092256, GRMZM2G092666, GRMZM2G092895, GRMZM2G093035, GRMZM2G093186, GRMZM2G093391, GRMZM2G093399, GRMZM2G093720, GRMZM2G094241, GRMZM2G094269, GRMZM2G094375, GRMZM2G094935, GRMZM2G095082, GRMZM2G095299,
GRMZM2G095534, GRMZM2G095588, GRMZM2G095698, GRMZM2G095839, GRMZM2G095915, GRMZM2G096086, GRMZM2G096115, GRMZM2G096370, GRMZM2G096680, GRMZM2G097137, GRMZM2G097188, GRMZM2G097691, GRMZM2G097739, GRMZM2G097812, GRMZM2G098076, GRMZM2G098084, GRMZM2G098208, GRMZM2G098520, GRMZM2G098800, GRMZM2G099049, GRMZM2G099187, GRMZM2G099191, GRMZM2G099255, GRMZM2G099583, GRMZM2G099626,
GRMZM2G099696, GRMZM2G099780, GRMZM2G100020, GRMZM2G100360, GRMZM2G100431, GRMZM2G100714, GRMZM2G100940, GRMZM2G101513, GRMZM2G101515, GRMZM2G101932, GRMZM2G102156, GRMZM2G102560, GRMZM2G102822, GRMZM2G103108, GRMZM2G103119, GRMZM2G103223, GRMZM2G103740, GRMZM2G103785, GRMZM2G103914, GRMZM2G104254, GRMZM2G104419, GRMZM2G104489, GRMZM2G104608, GRMZM2G104620, GRMZM2G105005,
GRMZM2G105137, GRMZM2G105755, GRMZM2G106164, GRMZM2G106172, GRMZM2G106216, GRMZM2G106357, GRMZM2G106377, GRMZM2G106462, GRMZM2G107073, GRMZM2G107111, GRMZM2G107142, GRMZM2G107815, GRMZM2G108040, GRMZM2G108166, GRMZM2G108712, GRMZM2G108828, GRMZM2G108981, GRMZM2G109221, GRMZM2G109332, GRMZM2G109668, GRMZM2G109674, GRMZM2G109776, GRMZM2G110044, GRMZM2G110287, GRMZM2G110289,
GRMZM2G111112, GRMZM2G111200, GRMZM2G112149, GRMZM2G112210, GRMZM2G113216, GRMZM2G113287, GRMZM2G113629, GRMZM2G113640, GRMZM2G113995, GRMZM2G114129, GRMZM2G114557, GRMZM2G114692, GRMZM2G114895, GRMZM2G115049, GRMZM2G115574, GRMZM2G115817, GRMZM2G115914, GRMZM2G116411, GRMZM2G116427, GRMZM2G116638, GRMZM2G116701, GRMZM2G116750, GRMZM2G117217, GRMZM2G117458, GRMZM2G117614,
GRMZM2G117755, GRMZM2G117822, GRMZM2G118005, GRMZM2G118309, GRMZM2G118490, GRMZM2G118587, GRMZM2G118919, GRMZM2G119146, GRMZM2G119175, GRMZM2G119517, GRMZM2G119546, GRMZM2G119657, GRMZM2G120257, GRMZM2G120298, GRMZM2G120943, GRMZM2G121262, GRMZM2G121354, GRMZM2G121404, GRMZM2G121487, GRMZM2G121494, GRMZM2G121790, GRMZM2G121905, GRMZM2G122126, GRMZM2G122296, GRMZM2G122666,
GRMZM2G122780, GRMZM2G122787, GRMZM2G122863, GRMZM2G123709, GRMZM2G124353, GRMZM2G124701, GRMZM2G124799, GRMZM2G124890, GRMZM2G124911, GRMZM2G124915, GRMZM2G125034, GRMZM2G125054, GRMZM2G125162, GRMZM2G125476, GRMZM2G125513, GRMZM2G125527, GRMZM2G125775, GRMZM2G125784, GRMZM2G125850, GRMZM2G126049, GRMZM2G126266, GRMZM2G126468, GRMZM2G126972, GRMZM2G127717, GRMZM2G128518,
GRMZM2G128754, GRMZM2G128953, GRMZM2G129058, GRMZM2G129092, GRMZM2G129298, GRMZM2G129300, GRMZM2G129451, GRMZM2G129620, GRMZM2G130055, GRMZM2G130062, GRMZM2G130784, GRMZM2G130950, GRMZM2G131525, GRMZM2G131638, GRMZM2G131727, GRMZM2G131982, GRMZM2G132036, GRMZM2G132084, GRMZM2G132162, GRMZM2G132367, GRMZM2G132671, GRMZM2G132898, GRMZM2G133568, GRMZM2G133937, GRMZM2G134545,
GRMZM2G134552, GRMZM2G134597, GRMZM2G134716, GRMZM2G135087, GRMZM2G135547, GRMZM2G135664, GRMZM2G136277, GRMZM2G136288, GRMZM2G136347, GRMZM2G137083, GRMZM2G137286, GRMZM2G137409, GRMZM2G137451, GRMZM2G137498, GRMZM2G137502, GRMZM2G137584, GRMZM2G137713, GRMZM2G137883, GRMZM2G137930, GRMZM2G137965, GRMZM2G138074, GRMZM2G138076, GRMZM2G138077, GRMZM2G138349, GRMZM2G138496,
GRMZM2G139550, GRMZM2G139858, GRMZM2G140342, GRMZM2G140352, GRMZM2G140545, GRMZM2G140633, GRMZM2G140646, GRMZM2G140949, GRMZM2G141350, GRMZM2G141411, GRMZM2G142043, GRMZM2G142057, GRMZM2G142068, GRMZM2G142379, GRMZM2G142557, GRMZM2G142806, GRMZM2G142857, GRMZM2G142898, GRMZM2G143234, GRMZM2G143317, GRMZM2G143457, GRMZM2G143512, GRMZM2G143651, GRMZM2G143747, GRMZM2G143847,
GRMZM2G143883, GRMZM2G144008, GRMZM2G144020, GRMZM2G144343, GRMZM2G144668, GRMZM2G144705, GRMZM2G144971, GRMZM2G145008, GRMZM2G145158, GRMZM2G145258, GRMZM2G145583, GRMZM2G145905, GRMZM2G145950, GRMZM2G146140, GRMZM2G146315, GRMZM2G146518, GRMZM2G147430, GRMZM2G147544, GRMZM2G147857, GRMZM2G148495, GRMZM2G149178, GRMZM2G149281, GRMZM2G149315, GRMZM2G149534, GRMZM2G149698,
GRMZM2G149943, GRMZM2G149994, GRMZM2G150190, GRMZM2G150319, GRMZM2G150337, GRMZM2G150434, GRMZM2G150484, GRMZM2G150832, GRMZM2G150872, GRMZM2G150915, GRMZM2G150932, GRMZM2G151169, GRMZM2G151193, GRMZM2G151295, GRMZM2G151440, GRMZM2G151452, GRMZM2G151738, GRMZM2G152135, GRMZM2G152156, GRMZM2G152461, GRMZM2G152549, GRMZM2G153987, GRMZM2G154839, GRMZM2G155086, GRMZM2G155232,
GRMZM2G155709, GRMZM2G155822, GRMZM2G155998, GRMZM2G156121, GRMZM2G156162, GRMZM2G156238, GRMZM2G156283, GRMZM2G156565, GRMZM2G157246, GRMZM2G157354, GRMZM2G157462, GRMZM2G157817, GRMZM2G157820, GRMZM2G158034, GRMZM2G158062, GRMZM2G158194, GRMZM2G158237, GRMZM2G158308, GRMZM2G158313, GRMZM2G158333, GRMZM2G159008, GRMZM2G159119, GRMZM2G159134, GRMZM2G159160, GRMZM2G159369,
GRMZM2G159675, GRMZM2G159709, GRMZM2G159741, GRMZM2G159768, GRMZM2G159824, GRMZM2G159956, GRMZM2G160314, GRMZM2G160454, GRMZM2G160556, GRMZM2G160994, GRMZM2G161180, GRMZM2G161625, GRMZM2G161750, GRMZM2G162127, GRMZM2G162295, GRMZM2G162640, GRMZM2G162776, GRMZM2G163533, GRMZM2G163713, GRMZM2G163761, GRMZM2G164283, GRMZM2G165137, GRMZM2G165308, GRMZM2G165485, GRMZM2G165805,
GRMZM2G165939, GRMZM2G166192, GRMZM2G166459, GRMZM2G166903, GRMZM2G167164, GRMZM2G167651, GRMZM2G167966, GRMZM2G167998, GRMZM2G168214, GRMZM2G168222, GRMZM2G168326, GRMZM2G168809, GRMZM2G168858, GRMZM2G168933, GRMZM2G169432, GRMZM2G169788, GRMZM2G170047, GRMZM2G170161, GRMZM2G170934, GRMZM2G171028, GRMZM2G171469, GRMZM2G171912, GRMZM2G172450, GRMZM2G172647, GRMZM2G173218,
GRMZM2G173680, GRMZM2G173770, GRMZM2G173826, GRMZM2G173911, GRMZM2G173926, GRMZM2G174048, GRMZM2G174080, GRMZM2G174136, GRMZM2G174240, GRMZM2G175031, GRMZM2G175137, GRMZM2G175258, GRMZM2G175280, GRMZM2G175593, GRMZM2G176977, GRMZM2G177077, GRMZM2G177273, GRMZM2G177412, GRMZM2G177631, GRMZM2G177878, GRMZM2G178229, GRMZM2G178254, GRMZM2G178278, GRMZM2G178576, GRMZM2G178641,
GRMZM2G178709, GRMZM2G178875, GRMZM2G179002, GRMZM2G179411, GRMZM2G179720, GRMZM2G180232, GRMZM2G180430, GRMZM2G180716, GRMZM2G180740, GRMZM2G180825, GRMZM2G180971, GRMZM2G181135, GRMZM2G181219, GRMZM2G181336, GRMZM2G181415, GRMZM2G181519, GRMZM2G300258, GRMZM2G301271, GRMZM2G301647, GRMZM2G301961, GRMZM2G303342, GRMZM2G303937, GRMZM2G305080, GRMZM2G305148, GRMZM2G305254,
GRMZM2G308999, GRMZM2G309152, GRMZM2G310306, GRMZM2G310552, GRMZM2G311059, GRMZM2G313011, GRMZM2G313320, GRMZM2G313448, GRMZM2G315375, GRMZM2G316256, GRMZM2G317487, GRMZM2G317931, GRMZM2G318319, GRMZM2G320549, GRMZM2G321153, GRMZM2G323672, GRMZM2G323679, GRMZM2G323830, GRMZM2G323893, GRMZM2G324090, GRMZM2G324157, GRMZM2G324276, GRMZM2G326263, GRMZM2G326980, GRMZM2G327295,
GRMZM2G328060, GRMZM2G328205, GRMZM2G330698, GRMZM2G332225, GRMZM2G332505, GRMZM2G332560, GRMZM2G332843, GRMZM2G333641, GRMZM2G333678, GRMZM2G333726, GRMZM2G334917, GRMZM2G336017, GRMZM2G336225, GRMZM2G337143, GRMZM2G337534, GRMZM2G338454, GRMZM2G338916, GRMZM2G340527, GRMZM2G340534, GRMZM2G341027, GRMZM2G341159, GRMZM2G341479, GRMZM2G342386, GRMZM2G344205, GRMZM2G344606,
GRMZM2G345619, GRMZM2G346113, GRMZM2G346457, GRMZM2G346499, GRMZM2G346757, GRMZM2G348582, GRMZM2G348921, GRMZM2G350326, GRMZM2G350626, GRMZM2G353895, GRMZM2G354384, GRMZM2G354855, GRMZM2G358924, GRMZM2G359217, GRMZM2G359331, GRMZM2G360589, GRMZM2G360907, GRMZM2G361625, GRMZM2G361662, GRMZM2G362306, GRMZM2G363470, GRMZM2G363678, GRMZM2G366532, GRMZM2G367483, GRMZM2G369472,
GRMZM2G369884, GRMZM2G370026, GRMZM2G370745, GRMZM2G370756, GRMZM2G370991, GRMZM2G371933, GRMZM2G372509, GRMZM2G373717, GRMZM2G373855, GRMZM2G375015, GRMZM2G376918, GRMZM2G377743, GRMZM2G378547, GRMZM2G379686, GRMZM2G379964, GRMZM2G380656, GRMZM2G381933, GRMZM2G383122, GRMZM2G383125, GRMZM2G386276, GRMZM2G386285, GRMZM2G386430, GRMZM2G388585, GRMZM2G389462, GRMZM2G390436,
GRMZM2G391288, GRMZM2G392176, GRMZM2G394261, GRMZM2G396292, GRMZM2G396562, GRMZM2G397684, GRMZM2G399541, GRMZM2G400390, GRMZM2G400718, GRMZM2G401983, GRMZM2G402631, GRMZM2G407361, GRMZM2G407522, GRMZM2G407996, GRMZM2G408305, GRMZM2G410318, GRMZM2G410499, GRMZM2G412373, GRMZM2G413135, GRMZM2G414496, GRMZM2G416201, GRMZM2G416751, GRMZM2G416817, GRMZM2G416887, GRMZM2G417439,
GRMZM2G418833, GRMZM2G419836, GRMZM2G419938, GRMZM2G419994, GRMZM2G421126, GRMZM2G421541, GRMZM2G421604, GRMZM2G421655, GRMZM2G422045, GRMZM2G422210, GRMZM2G423886, GRMZM2G424873, GRMZM2G425545, GRMZM2G425719, GRMZM2G426229, GRMZM2G426294, GRMZM2G427937, GRMZM2G428670, GRMZM2G429378, GRMZM2G431006, GRMZM2G431018, GRMZM2G432075, GRMZM2G432839, GRMZM2G434161, GRMZM2G434173,
GRMZM2G434561, GRMZM2G436295, GRMZM2G436533, GRMZM2G437113, GRMZM2G438121, GRMZM2G439238, GRMZM2G441903, GRMZM2G442000, GRMZM2G446220, GRMZM2G446253, GRMZM2G446313, GRMZM2G447857, GRMZM2G448523, GRMZM2G450376, GRMZM2G450546, GRMZM2G452526, GRMZM2G453388, GRMZM2G453919, GRMZM2G454306, GRMZM2G454334, GRMZM2G457624, GRMZM2G458879, GRMZM2G458888, GRMZM2G460012, GRMZM2G460407,
GRMZM2G461592, GRMZM2G463580, GRMZM2G464887, GRMZM2G464891, GRMZM2G465806, GRMZM2G466532, GRMZM2G467893, GRMZM2G468535, GRMZM2G469162, GRMZM2G469721, GRMZM2G469969, GRMZM2G471108, GRMZM2G471594, GRMZM2G472100, GRMZM2G472226, GRMZM2G473788, GRMZM2G474019, GRMZM2G474229, GRMZM2G474451, GRMZM2G475170, GRMZM2G475257, GRMZM2G477491, GRMZM2G477847, GRMZM2G479018, GRMZM2G479045,
GRMZM2G479703, GRMZM2G479869, GRMZM2G480050, GRMZM2G480451, GRMZM2G481373, GRMZM2G483043, GRMZM2G483779, GRMZM2G485559, GRMZM2G498613, GRMZM2G502940, GRMZM2G505616, GRMZM2G509030, GRMZM2G515200, GRMZM2G517065, GRMZM2G519210, GRMZM2G520662, GRMZM2G531738, GRMZM2G532534, GRMZM2G534113, GRMZM2G546593, GRMZM2G553314, GRMZM2G556522, GRMZM2G561273, GRMZM2G564469, GRMZM2G565806,
GRMZM2G569356, GRMZM2G571253, GRMZM2G572807, GRMZM2G575143, GRMZM2G590973, GRMZM2G700200, GRMZM2G700828, GRMZM2G700914, GRMZM2G700927, GRMZM2G701009, GRMZM2G701201, GRMZM2G701221, GRMZM2G701273, GRMZM2G701591, GRMZM2G701600, GRMZM2G701807, GRMZM2G701809, GRMZM2G702113, GRMZM2G703108, GRMZM5G800535, GRMZM5G800842, GRMZM5G804776, GRMZM5G804881, GRMZM5G807234, GRMZM5G808652,
GRMZM5G811593, GRMZM5G812088, GRMZM5G813403, GRMZM5G815848, GRMZM5G817439, GRMZM5G817948, GRMZM5G818629, GRMZM5G819302, GRMZM5G820727, GRMZM5G820788, GRMZM5G822888, GRMZM5G824333, GRMZM5G825648, GRMZM5G826714, GRMZM5G826767, GRMZM5G826892, GRMZM5G828362, GRMZM5G828488, GRMZM5G828661, GRMZM5G829337, GRMZM5G829967, GRMZM5G831584, GRMZM5G832452, GRMZM5G834286, GRMZM5G837210,
GRMZM5G837325, GRMZM5G838435, GRMZM5G838754, GRMZM5G839530, GRMZM5G840955, GRMZM5G841557, GRMZM5G841855, GRMZM5G842556, GRMZM5G844094, GRMZM5G845339, GRMZM5G847302, GRMZM5G848942, GRMZM5G849243, GRMZM5G851026, GRMZM5G851654, GRMZM5G853930, GRMZM5G856012, GRMZM5G857930, GRMZM5G860137, GRMZM5G860226, GRMZM5G860241, GRMZM5G861900, GRMZM5G862817, GRMZM5G862955, GRMZM5G863550,
GRMZM5G865769, GRMZM5G866067, GRMZM5G866310, GRMZM5G867983, GRMZM5G868120, GRMZM5G868324, GRMZM5G868767, GRMZM5G869501, GRMZM5G870116, GRMZM5G871018, GRMZM5G872149, GRMZM5G872417, GRMZM5G872618, GRMZM5G874832, GRMZM5G875058, GRMZM5G876022, GRMZM5G876146, GRMZM5G876389, GRMZM5G877941, GRMZM5G878308, GRMZM5G880966, GRMZM5G882228, GRMZM5G882288, GRMZM5G882351, GRMZM5G882418,
GRMZM5G883222, GRMZM5G883759, GRMZM5G885766, GRMZM5G886006, GRMZM5G889013, GRMZM5G890451, GRMZM5G890599, GRMZM5G891280, GRMZM5G892742, GRMZM5G892758, GRMZM5G893477, GRMZM5G893851, GRMZM5G894233, GRMZM5G895549, GRMZM5G896916, GRMZM5G898880, GRMZM5G899349, GRMZM5G899855, GRMZM6G869379, GRMZM6G933659, ra1, RAB2B, z1A1_6, z1A1_7, z1A1_8

Family: B3
